A KEGG organism pathway
Organism: Acanthisitta chloris (rifleman) (Eukaryotes > Animals > Birds > Passeriformes)
The steps and any description are KEGG's general ones. This genome's genes are matched to them by orthology.

Reaction sequence 1
Step 1: D-Fructose 6-phosphate => D-Glucosamine 6-phosphate. L-Glutamine + D-Fructose 6-phosphate <=> L-Glutamate + D-Glucosamine 6-phosphate (R00768, EC 2.6.1.16). Catalysed by glutamine---fructose-6-phosphate transaminase (isomerizing): GFPT2 (103805356), 103810295.
Step 2: D-Glucosamine 6-phosphate => N-Acetyl-D-glucosamine 6-phosphate. Acetyl-CoA + D-Glucosamine 6-phosphate <=> CoA + N-Acetyl-D-glucosamine 6-phosphate (R02058, EC 2.3.1.4). Catalysed by glucosamine-phosphate N-acetyltransferase: GNPNAT1 (103809770).
Step 3: N-Acetyl-D-glucosamine 6-phosphate <=> N-Acetyl-alpha-D-glucosamine 1-phosphate (R08193, EC 5.4.2.3). Catalysed by phosphoacetylglucosamine mutase: PGM3 (103798394).
Step 4: N-Acetyl-alpha-D-glucosamine 1-phosphate => UDP-N-acetyl-alpha-D-glucosamine. UTP + N-Acetyl-alpha-D-glucosamine 1-phosphate <=> Diphosphate + UDP-N-acetyl-alpha-D-glucosamine (R00416, EC 2.7.7.23). Catalysed by UDP-N-acetylglucosamine/UDP-N-acetylgalactosamine diphosphorylase: UAP1L1 (103800761), UAP1 (103802494).

Reaction sequence 2
Step 1: alpha-D-Glucose => alpha-D-Glucose 6-phosphate. ATP + alpha-D-Glucose <=> ADP + alpha-D-Glucose 6-phosphate (R01786, EC 2.7.1.1, 2.7.1.2). Catalysed by hexokinase: 103802944, HKDC1 (103806257); glucokinase: GCK (103801984).
Step 2: alpha-D-Glucose 6-phosphate <=> D-Glucose 1-phosphate. D-Glucose 1-phosphate <=> alpha-D-Glucose 6-phosphate (R00959, EC 5.4.2.2). Catalysed by phosphoglucomutase: PGM1 (103811719); phosphoglucomutase / phosphopentomutase: PGM2 (103809209).
Step 3: D-Glucose 1-phosphate <=> UDP-glucose. UTP + D-Glucose 1-phosphate <=> Diphosphate + UDP-glucose (R00289, EC 2.7.7.9). Catalysed by UTP--glucose-1-phosphate uridylyltransferase: UGP2 (103797374).

Reaction sequence 3
Step 1: D-Mannose => D-Mannose 6-phosphate. ATP + D-Mannose <=> ADP + D-Mannose 6-phosphate (R01326, EC 2.7.1.1). Catalysed by hexokinase: 103802944, HKDC1.
Step 2: D-Mannose 6-phosphate <=> D-Mannose 1-phosphate (R01818, EC 5.4.2.8). Catalysed by phosphomannomutase: PMM2 (103800481), PMM1 (103803683).
Step 3: D-Mannose 1-phosphate <=> GDP-mannose. GTP + D-Mannose 1-phosphate <=> Diphosphate + GDP-mannose (R00885, EC 2.7.7.13). Catalysed by mannose-1-phosphate guanylyltransferase: GMPPA (103809986).

Reaction sequence 4
Step 1: alpha-D-Galactose => alpha-D-Galactose 1-phosphate. ATP + alpha-D-Galactose <=> ADP + alpha-D-Galactose 1-phosphate (R01092, EC 2.7.1.6). Catalysed by galactokinase: GALK1 (103801100).
Step 2: alpha-D-Galactose 1-phosphate <=> UDP-alpha-D-galactose. UDP-glucose + alpha-D-Galactose 1-phosphate <=> D-Glucose 1-phosphate + UDP-alpha-D-galactose (R00955, EC 2.7.7.12). Catalysed by UDPglucose--hexose-1-phosphate uridylyltransferase: GALT (103807457).

Reaction sequence 5
Step 1: L-Fucose => L-Fucose 1-phosphate. ATP + L-Fucose <=> ADP + L-Fucose 1-phosphate (R03161, EC 2.7.1.52). Catalysed by fucokinase: FCSK (103809428).
Step 2: L-Fucose 1-phosphate <=> GDP-L-fucose. GTP + L-Fucose 1-phosphate <=> Diphosphate + GDP-L-fucose (R01951, EC 2.7.7.30). Catalysed by fucose-1-phosphate guanylyltransferase: FPGT (103800494).

Reaction sequence 6 (genes listed for only part of it)
Step 1: UDP-glucose => UDP-glucuronate. UDP-glucose + H2O + 2 NAD+ <=> UDP-glucuronate + 2 NADH + 2 H+ (R00286, EC 1.1.1.22). Catalysed by UDPglucose 6-dehydrogenase: UGDH (103810802).
Step 2: UDP-glucuronate => UDP-D-xylose. UDP-glucuronate <=> UDP-D-xylose + CO2 (R01384, EC 4.1.1.35). Catalysed by UDP-glucuronate decarboxylase: UXS1 (103798647).
Step 3: UDP-D-xylose <=> UDP-L-arabinose. Reaction R01473. No gene is listed for this step.

Further reactions
  N-Acetyl-alpha-D-galactosamine 1-phosphate <=> UDP-N-acetyl-D-galactosamine. UTP + N-Acetyl-alpha-D-galactosamine 1-phosphate <=> Diphosphate + UDP-N-acetyl-D-galactosamine (R10183, EC 2.7.7.83). Catalysed by UDP-N-acetylglucosamine/UDP-N-acetylgalactosamine diphosphorylase: UAP1L1, UAP1.
  D-Fructose 6-phosphate <=> D-Mannose 6-phosphate. D-Mannose 6-phosphate <=> D-Fructose 6-phosphate (R00772, EC 5.3.1.8). Catalysed by mannose-6-phosphate isomerase: MPI (103807178).
  UDP-glucose <=> UDP-alpha-D-galactose (R00291, EC 5.1.3.2). Catalysed by UDP-glucose 4-epimerase: GALE (103808110).
  D-Glucosamine 6-phosphate => D-Fructose 6-phosphate. D-Glucosamine 6-phosphate + H2O <=> D-Fructose 6-phosphate + Ammonia (R00765, EC 3.5.99.6). Catalysed by glucosamine-6-phosphate deaminase: GNPDA2 (103803364), 103806833.
  Chitin => N-Acetyl-D-glucosamine. Chitin + H2O <=> N-Acetyl-D-glucosamine + Chitin (R01206, EC 3.2.1.14). Catalysed by chitinase: 103800547, 103809300.
  N-Acetyl-D-mannosamine => N-Acetyl-D-mannosamine 6-phosphate. ATP + N-Acetyl-D-mannosamine <=> ADP + N-Acetyl-D-mannosamine 6-phosphate (R02705, EC 2.7.1.60). Catalysed by bifunctional UDP-N-acetylglucosamine 2-epimerase / N-acetylmannosamine kinase: GNE (103811099).
  N-Acetyl-D-glucosamine 6-phosphate => D-Glucosamine 6-phosphate. N-Acetyl-D-glucosamine 6-phosphate + H2O <=> D-Glucosamine 6-phosphate + Acetate (R02059, EC 3.5.1.25). Catalysed by N-acetylglucosamine-6-phosphate deacetylase: AMDHD2 (103802922).
  D-Glucosamine => D-Glucosamine 6-phosphate. ATP + D-Glucosamine <=> ADP + D-Glucosamine 6-phosphate (R01961, EC 2.7.1.1). Catalysed by hexokinase: 103802944, HKDC1.
  Chitin => Chitobiose. Chitin + H2O <=> Chitobiose + Chitin (R02334, EC 3.2.1.14). Catalysed by chitinase: 103800547, 103809300.
  Chitobiose => N-Acetyl-D-glucosamine. Chitobiose + H2O <=> 2 N-Acetyl-D-glucosamine (R00022, EC 3.2.1.52). Catalysed by hexosaminidase: HEXB (103802908), HEXA (103806758).
  alpha-D-Glucose 6-phosphate <=> beta-D-Fructose 6-phosphate (R02740, EC 5.3.1.9). Catalysed by glucose-6-phosphate isomerase: GPI (103806290).
  alpha-D-Glucose 6-phosphate <=> D-Fructose 6-phosphate (R13199, EC 5.3.1.9). Catalysed by glucose-6-phosphate isomerase: GPI.
  D-Fructose => D-Fructose 6-phosphate. ATP + D-Fructose <=> ADP + D-Fructose 6-phosphate (R00760, EC 2.7.1.1). Catalysed by hexokinase: 103802944, HKDC1.
  N-Acetyl-D-galactosamine => N-Acetyl-alpha-D-galactosamine 1-phosphate. N-Acetyl-D-galactosamine + ATP <=> N-Acetyl-alpha-D-galactosamine 1-phosphate + ADP (R08967, EC 2.7.1.157). Catalysed by N-acetylgalactosamine kinase: GALK2 (103812121).

Compounds on the reference map, across all species
UDP-glucose; D-Glucose; UDP-N-acetyl-alpha-D-glucosamine; UDP-alpha-D-galactose; D-Fructose 6-phosphate; D-Fructose; GDP-mannose; D-Glucose 1-phosphate; CMP-N-acetylneuraminate; N-Acetyl-D-glucosamine; D-Mannose; UDP-glucuronate; D-Xylose; UDP-D-xylose; D-Glucuronate; UDP-N-acetyl-D-galactosamine; D-Arabinose; L-Arabinose; alpha-D-Glucose; N-Acetylneuraminate; D-Mannose 6-phosphate; GDP-L-fucose; D-Glucosamine; D-Galacturonate; D-Glucosamine 6-phosphate; N-Acetyl-D-glucosamine 6-phosphate; GDP-glucose; alpha-D-Galactose 1-phosphate; Chitin; ADP-glucose; CDP-glucose; UDP-D-galacturonate; D-Mannose 1-phosphate; N-Acetyl-D-mannosamine; alpha-D-Glucose 6-phosphate; Pectin; Chitosan; UDP-L-arabinose; GDP-D-mannuronate; alpha-D-Galactose; Ferricytochrome b5; Ferrocytochrome b5; L-Fucose; UDP-N-acetylmuramate; N-Acetyl-D-galactosamine; UDP-N-acetyl-D-mannosamine; CDP-4-dehydro-6-deoxy-D-glucose; GDP-4-dehydro-6-deoxy-D-mannose; UDP-apiose; Chitobiose; CDP-abequose; UDP-L-rhamnose; GDP-L-galactose; 1,4-beta-D-Xylan; Arabinan; N-Acetylmuramate; GDP-6-deoxy-D-talose; L-Fucose 1-phosphate; GDP-6-deoxy-D-mannose; N-Glycoloyl-neuraminate; CDP-3,6-dideoxy-D-glucose; CDP-3,6-dideoxy-D-mannose; CMP-N-glycoloylneuraminate; UDP-alpha-D-galactofuranose; beta-L-Arabinose 1-phosphate; 1-Phospho-alpha-D-galacturonate; UDP-4-dehydro-6-deoxy-D-glucose; N-Acetyl-D-mannosamine 6-phosphate; CDP-4-dehydro-3,6-dideoxy-D-glucose; N-Acetyl-alpha-D-glucosamine 1-phosphate; UDP-N-acetyl-2-amino-2-deoxy-D-glucuronate; UDP-2-acetamido-4-dehydro-2,6-dideoxyglucose; UDP-2-acetamido-4-amino-2,4,6-trideoxy-alpha-D-glucose; UDP-N-acetyl-3-(1-carboxyvinyl)-D-glucosamine; D-Glucuronate 1-phosphate; D-Glucosaminide; alpha-D-Glucosamine 1-phosphate; UDP-N-acetyl-D-mannosaminouronate; N-Acetylneuraminate 9-phosphate; D-Galactosamine 6-phosphate; UDP-6-sulfoquinovose; UDP-N-acetyl-D-galactosaminuronic acid; GDP-L-gulose; UDP-L-Ara4N; UDP-L-Ara4FN; UDP-L-Ara4O; Undecaprenyl phosphate alpha-L-Ara4FN; Undecaprenyl phosphate alpha-L-Ara4N; alpha-D-Arabinopyranose 1-phosphate; N-Acetylmuramic acid 6-phosphate; GDP-D-arabinopyranose; CDP-4-dehydro-3,6-dideoxy-D-glucose epimer; CDP-ascarylose; UDP-4-keto-rhamnose; N-Acetyl-alpha-D-galactosamine 1-phosphate; UDP-L-arabinofuranose; UDP-2,3-diacetamido-2,3-dideoxy-alpha-D-glucuronate; UDP-2,3-diacetamido-2,3-dideoxy-alpha-D-mannuronate; 1,6-Anhydro-N-acetyl-beta-muramate; UDP-2-acetamido-2,6-dideoxy-beta-L-arabino-hexos-4-ulose; UDP-4-amino-4,6-dideoxy-N-acetyl-beta-L-altrosamine; UDP-2,4-bis(acetamido)-2,4,6-trideoxy-beta-L-altropyranose; 2,4-Bis(acetamido)-2,4,6-trideoxy-beta-L-altropyranose; Pseudaminic acid; CMP-pseudaminic acid; UDP-N,N'-diacetylbacillosamine; UDP-2-acetamido-3-amino-2,3-dideoxy-alpha-D-glucuronate; UDP-2-acetamido-2-deoxy-alpha-D-ribo-hex-3-uluronate; N,N'-Diacetyllegionaminate; CMP-N,N'-diacetyllegionaminate; 2,4-Diacetamido-2,4,6-trideoxy-D-mannopyranose; GDP-4-amino-4,6-dideoxy-alpha-D-mannose; GDP-4-acetamido-4,6-dideoxy-alpha-D-mannose; 3-Deoxy-D-glycero-D-galacto-non-2-ulopyranosonate; N-Acetylmuramic acid alpha-1-phosphate; 3-Deoxy-D-glycero-D-galacto-non-2-ulopyranosonate 9-phosphate; CMP-3-deoxy-D-glycero-D-galacto-non-2-ulopyranosonate; alpha-D-Galactosamine 1-phosphate

The pathway described above: Amino sugar and nucleotide sugar metabolism - Acanthisitta chloris (rifleman)
KEGG pathway achl00520
Class: Metabolism > Carbohydrate metabolism

Modules complete in this genome
  UDP-Glc biosynthesis, Glc => UDP-Glc (M00549)
  UDP-Gal biosynthesis, Gal => UDP-Gal (M00554)
  UDP-GlcNAc biosynthesis, eukaryotes, Fru-6P => UDP-GlcNAc (M00892)
  GDP-Man biosynthesis, Man => GDP-Man (M01015)
  GDP-L-Fuc biosynthesis, L-Fuc => GDP-L-Fuc (M01001)
  GDP-Man biosynthesis, Fru-6P => GDP-Man (M01000)

Related pathways
  Glycolysis / Gluconeogenesis; Pentose and glucuronate interconversions; Fructose and mannose metabolism; Galactose metabolism; Ascorbate and aldarate metabolism; Starch and sucrose metabolism; N-Glycan biosynthesis; Neomycin, kanamycin and gentamicin biosynthesis
